Oxidative phosphorylation - Streptomyces albus
KEGG pathway sals00190
Organism: Streptomyces albus (Prokaryotes > Bacteria > Actinomycetota > Streptomyces)
The steps and any description are KEGG's general ones. This genome's genes are matched to them by orthology.
Class: Metabolism > Energy metabolism

## Reactions
Ubiquinone + NADH + H+ => Ubiquinol + NAD+. Ubiquinone + NADH + H+ + 4 H+ <=> Ubiquinol + NAD+ + 4 H+ (R11945, EC 7.1.1.2). Catalysed by NADH-quinone oxidoreductase subunit A: SLNWT_4520; NADH-quinone oxidoreductase subunit B: SLNWT_4521.

## Other genes on the map
SLNWT_1276: putative NADH dehydrogenase chain
SLNWT_2674: NADH ubiquinone oxidoreductase chain
SLNWT_2673: NADH dehydrogenase subunit
SLNWT_2672: NADH dehydrogenase subunit

## Modules complete in this genome
NADH:quinone oxidoreductase, prokaryotes (M00144)
Succinate dehydrogenase, prokaryotes (M00149)
Cytochrome bc1 complex respiratory unit (M00151)
Cytochrome c oxidase, prokaryotes (M00155)
F-type ATPase, prokaryotes and chloroplasts (M00157)
